L-tryptophan degradation via kynurenine pathway in Cellulosimicrobium funkei

Class: Amino-acid degradation. Proteins placed by automatic annotation (unreviewed entries).

Sub-pathway: L-kynurenine from L-tryptophan
Step 1 of 2: tryptophan 2,3-dioxygenase (EC 1.13.11.11). Genes: kynA (SAMN05518682_1399, A0A1N6Q858)
  L-tryptophan + O2 = N-formyl-L-kynurenine [RHEA:24536]
